L-leucine biosynthesis in Falsihalocynthiibacter arcticus

Class: Amino-acid biosynthesis. Proteins placed by automatic annotation (unreviewed entries).

Sub-pathway: L-leucine from 3-methyl-2-oxobutanoate
Step 2 of 4: 3-isopropylmalate dehydratase (EC 4.2.1.33). Genes: leuD (RC74_07880, A0A126UZ67), leuC (RC74_07875, A0A126UZX8)
  (2R,3S)-3-isopropylmalate = (2S)-2-isopropylmalate [RHEA:32287]
Step 3 of 4: 3-isopropylmalate dehydrogenase (EC 1.1.1.85). Genes: leuB (RC74_07905, A0A126UYR4)
  (2R,3S)-3-isopropylmalate + NAD(+) = 4-methyl-2-oxopentanoate + CO2 + NADH [RHEA:32271]
Step 4 of 4: branched-chain-amino-acid transaminase (EC 2.6.1.42). Genes: ilvE (RC74_07195, A0A126UZE7)
  L-isoleucine + 2-oxoglutarate = (S)-3-methyl-2-oxopentanoate + L-glutamate [RHEA:24801]
  L-leucine + 2-oxoglutarate = 4-methyl-2-oxopentanoate + L-glutamate [RHEA:18321]
  L-valine + 2-oxoglutarate = 3-methyl-2-oxobutanoate + L-glutamate [RHEA:24813]
